Pathway: Vancomycin resistance - Paenibacillus lentus
KEGG pathway plen01502
Organism: Paenibacillus lentus (Prokaryotes > Bacteria > Bacilli > Paenibacillus)
Genes are placed on KEGG's reference pathway by orthology. The organism may not use every step.
Class: Human Diseases > Drug resistance: antimicrobial

## Interactions and regulation (reference wiring, genes placed by orthology)
* Key: -> activation, -| inhibition, => induced expression, =| repressed expression, --- binding, -+- dissociation, ..> indirect effect, -/- lost interaction, ... state change.
* EIM92_19805 [vanRC] => EIM92_11790 [vanX]; EIM92_06130 [vanY]

## Genes
* EIM92_19805: DNA-binding response regulator [K18349]
* EIM92_11790: peptidase M15 [K08641; EC 3.4.13.22]
* EIM92_00260: D-alanine--D-alanine ligase [K01921; EC 6.3.2.4]
* alr (EIM92_09910): alanine racemase [K01775; EC 5.1.1.1]
* EIM92_12570: UDP-N-acetylmuramoyl-tripeptide--D-alanyl-D-alanine ligase [K01929; EC 6.3.2.10]
* EIM92_12575: phospho-N-acetylmuramoyl-pentapeptide-transferase [K01000; EC 2.7.8.13]
* murG (EIM92_12590): undecaprenyldiphospho-muramoylpentapeptide beta-N-acetylglucosaminyltransferase [K02563; EC 2.4.1.227]
* EIM92_06130: D-alanyl-D-alanine carboxypeptidase family protein [K07260; EC 3.4.17.14]
* EIM92_09550: vancomycin resistance protein [K18346]
